# Galactose metabolism - Halioxenophilus aromaticivorans
KEGG pathway haro00052
Organism: Halioxenophilus aromaticivorans (Prokaryotes > Bacteria > other Gammaproteobacteria > Halioxenophilus)
The steps and any description are KEGG's general ones. This genome's genes are matched to them by orthology.
Only part of this genome's gene assignments is listed here.
Class: Metabolism > Carbohydrate metabolism

[Reactions]
  UDP-alpha-D-galactose <=> UDP-glucose. UDP-glucose <=> UDP-alpha-D-galactose (R00291, EC 5.1.3.2). Catalysed by UDP-glucose 4-epimerase: galE (R50071_09120).
  Sucrose => D-Glucose + D-Fructose. Sucrose + H2O <=> D-Fructose + D-Glucose (R00801, EC 3.2.1.20). Catalysed by alpha-glucosidase: R50071_00830.
  D-Glucose 1-phosphate <=> UDP-glucose. UTP + D-Glucose 1-phosphate <=> Diphosphate + UDP-glucose (R00289, EC 2.7.7.9). Catalysed by UTP--glucose-1-phosphate uridylyltransferase: galU (R50071_41020).
  D-Glucose 1-phosphate <=> alpha-D-Glucose 6-phosphate (R00959, EC 5.4.2.2). Catalysed by phosphoglucomutase: pgm (R50071_11830).
